Cytoskeleton organisation > nuclear dynamics > nuclear movement > SUN-WIP cytoskeleton-nucleoskeleton-linker complex
Populus trichocarpa, MapMan bin assignment (PLAZA 5.0)

Identifier: 20.4.2.1
Parent bin: Cytoskeleton organisation > nuclear dynamics > nuclear movement
Child terms with annotated genes: Cytoskeleton organisation > nuclear dynamics > nuclear movement > SUN-WIP cytoskeleton-nucleoskeleton-linker complex > inner nuclear envelope component Cter-SUN (2); Cytoskeleton organisation > nuclear dynamics > nuclear movement > SUN-WIP cytoskeleton-nucleoskeleton-linker complex > outer nuclear envelope component WIP (2)

Cytoskeleton organisation > nuclear dynamics > nuclear movement > SUN-WIP cytoskeleton-nucleoskeleton-linker complex > inner nuclear envelope component Cter-SUN (2):
LOC18101276 LOC7491581

Cytoskeleton organisation > nuclear dynamics > nuclear movement > SUN-WIP cytoskeleton-nucleoskeleton-linker complex > outer nuclear envelope component WIP (2):
- LOC18103571 (WPP domain-interacting protein 2)
- LOC7457673 (WPP domain-interacting protein 2)
